One subsystem of EMBL GEMs Enterovibrio coralii CAIM 912, a genome-scale metabolic model of Enterovibrio coralii CAIM 912: 47 reactions and 23 genes.
The model file names no subsystems; reactions are grouped by the subsystem or pathway that their identifiers have in BiGG, VMH, KEGG or MetaCyc, so a group may be only a fragment of its pathway.

1. 3-deoxy -D-manno-octulosonic -acid 8-phosphate synthase, EC 2.5.1.55
   D-Arabinose 5-phosphate + H2O + Phosphoenolpyruvate => 3-Deoxy-D-manno-octulosonate 8-phosphate + Phosphate  (cytosol)
   Genes: WP_067419799.1

2. 3-deoxy-manno-octulosonate-8-phosphatase, EC 3.1.3.45
   H2O + 3-Deoxy-D-manno-octulosonate 8-phosphate => 3-Deoxy-D-manno-2-octulosonate + Phosphate  (cytosol)

3. 3-deoxy-manno-octulosonate cytidylyltransferase, EC 2.7.7.38
   CTP + 3-Deoxy-D-manno-2-octulosonate => CMP-3-deoxy-D-manno-octulosonate + Diphosphate  (cytosol)
   Genes: WP_067415106.1

4. 3-deoxy-D-manno-octulosonic acid transferase, EC 2.4.99.12
   CMP-3-deoxy-D-manno-octulosonate + 2,3,2'3'-Tetrakis(beta-hydroxymyristoyl)-D-glucosaminyl-1,6-beta-D-glucosamine 1,4'-bisphosphate => CMP + H+ + KDO-lipid IV(A)  (cytosol)

5. 3-deoxy-D-manno-octulosonic acid transferase, EC 2.4.99.13
   CMP-3-deoxy-D-manno-octulosonate + KDO-lipid IV(A) => CMP + H+ + KDO(2)-lipid IV(A)  (cytosol)

6. Endotoxin Synthesis (lauroyl transferase), EC 2.3.1.241
   Dodecanoyl-ACP (n-C12:0ACP) + KDO(2)-lipid IV(A) => Acyl carrier protein + KDO(2)-lipid IV(A) with laurate  (cytosol)
   Genes: WP_067419568.1

7. UDP-N-acetylglucosamine acyltransferase, EC 2.3.1.129
   (R)-3-Hydroxytetradecanoyl-[acyl-carrier protein] + UDP-N-acetyl-D-glucosamine <=> Acyl carrier protein + UDP-3-O-(3-hydroxytetradecanoyl)-N-acetylglucosamine  (cytosol)
   Genes: WP_067418224.1 or (WP_002541727.1 and WP_067418224.1)

8. UDP-3-O-acetylglucosamine deacetylase, EC 3.5.1.108
   H2O + UDP-3-O-(3-hydroxytetradecanoyl)-N-acetylglucosamine => Acetate + UDP-3-O-(3-hydroxytetradecanoyl)-D-glucosamine  (cytosol)
   Genes: WP_067419723.1

9. UDP-3-O-(3-hydroxymyristoyl)glucosamine acyltransferase, EC 2.3.1.191
   (R)-3-Hydroxytetradecanoyl-[acyl-carrier protein] + UDP-3-O-(3-hydroxytetradecanoyl)-D-glucosamine => Acyl carrier protein + H+ + UDP-2,3-bis(3-hydroxytetradecanoyl)glucosamine  (cytosol)

10. Lipid A disaccaride synthase, EC 2.4.1.182
   2,3-Bis(3-hydroxytetradecanoyl)-beta-D-glucosaminyl 1-phosphate + UDP-2,3-bis(3-hydroxytetradecanoyl)glucosamine => H+ + Lipid A Disaccharide + UDP  (cytosol)
   Genes: WP_067418228.1

11. Tetraacyldisaccharide 4'kinase, EC 2.7.1.130
   ATP + Lipid A Disaccharide => ADP + H+ + 2,3,2'3'-Tetrakis(beta-hydroxymyristoyl)-D-glucosaminyl-1,6-beta-D-glucosamine 1,4'-bisphosphate  (cytosol)
   Genes: WP_067415101.1

12. UDP-sugar hydrolase, EC 3.6.1.54
   H2O + UDP-2,3-bis(3-hydroxytetradecanoyl)glucosamine => 2 H+ + 2,3-Bis(3-hydroxytetradecanoyl)-beta-D-glucosaminyl 1-phosphate + UMP  (cytosol)
   Genes: WP_067415157.1 or WP_067416596.1

13. Endotoxin Synthesis (myristoyl transferase), EC 2.3.1.243
   KDO(2)-lipid IV(A) with laurate + Myristoyl-ACP (n-C14:0ACP) => Acyl carrier protein + KDO(2)-lipid (A)  (cytosol)
   Genes: WP_067412685.1

14. Heptosyltransferase I (LPS core synthesis), EC 2.4
   ADP-L-glycero-D-manno-heptose + KDO(2)-lipid (A) => ADP + H+ + Heptosyl-kdo2-lipidA  (cytosol)

15. Heptosyltransferase II (LPS core synthesis), EC 2
   ADP-L-glycero-D-manno-heptose + Heptosyl-kdo2-lipidA => ADP + H+ + Heptosyl-heptosyl-kdo2-lipidA  (cytosol)
   Genes: WP_067412653.1

16. Glucosyltransferase (LPS core synthesis) (glucosyl-(1->4Hep1)-heptosyl-(1->3)-heptosyl-(1->5)-kdo2-lipidA)
   Heptosyl-heptosyl-kdo2-lipidA + UDPglucose => H+ + UDP + Glucosyl-heptosyl-heptosyl-kdo2-lipidA  (cytosol)
   Genes: WP_067412657.1

17. Heptosyltransferase (LPS core synthesis) (heptosyl-(1->3Hep2)-glucosyl-(1->4Hep1)-heptosyl-(1->3)-heptosyl-(1->5)-kdo2-lipidA)
   ADP-L-glycero-D-manno-heptose + Glucosyl-heptosyl-heptosyl-kdo2-lipidA => ADP + H+ + Heptosyl-glucosyl-heptosyl-heptosyl-kdo2-lipidA  (cytosol)

18. Geobacter metallireucens modelified lipid A transport via ABC system (periplasm)
   ATP [cytosol] + H2O [cytosol] + Heptosyl-glucosyl-heptosyl-heptosyl-kdo2-lipidA [cytosol] => ADP [cytosol] + H+ [cytosol] + Phosphate [cytosol] + Heptosyl-glucosyl-heptosyl-heptosyl-kdo2-lipidA [periplasm]
   Genes: WP_067417987.1

19. 4-amino-4-deoxy-L-arabinotransferase (LPS lipid A modification, periplasmic face of membrane))
   Undecaprenyl phosphate-4-amino-4-deoxy-L-arabinose + Heptosyl-glucosyl-heptosyl-heptosyl-kdo2-lipidA => Undecaprenyl phosphate + 4-Amino-4-deoxy-L-arabinose modified core oligosaccharide lipid A (G. metallireducens, variant 1)  (periplasm)

20. G. metallireducens core lipid A transport via ABC system (periplasm to extracellular)
   ATP [cytosol] + H2O [cytosol] + 4-Amino-4-deoxy-L-arabinose modified core oligosaccharide lipid A (G. metallireducens, variant 1) [periplasm] => ADP [cytosol] + H+ [cytosol] + Phosphate [cytosol] + 4-Amino-4-deoxy-L-arabinose modified core oligosaccharide lipid A (G. metallireducens, variant 1) [extracellular space]

21. Undecaprenyl phosphate transport (cytoplasm to periplasm)
   Undecaprenyl phosphate [periplasm] => Undecaprenyl phosphate [cytosol]

22. LPS heptose kinase I (LPS core synthesis)
   ATP + Heptosyl-heptosyl-kdo2-lipidA => ADP + H+ + Phospho-heptosyl-heptosyl-kdo2-lipidA  (cytosol)

23. Heptosyltransferase III (LPS core synthesis)
   ADP-L-glycero-D-manno-heptose + Phospho-heptosyl-heptosyl-kdo2-lipidA => ADP + H+ + Heptosyl-phospho-heptosyl-heptosyl-kdo2-lipidA  (cytosol)
   Genes: WP_083539423.1

24. LPS heptose kinase II (LPS core synthesis)
   ATP + Heptosyl-phospho-heptosyl-heptosyl-kdo2-lipidA => ADP + H+ + Phospho-heptosyl-phospho-heptosyl-heptosyl-kdo2-lipidA  (cytosol)

25. 3-deoxy-D-manno-octulosonic acid transferase III (LPS core biosynthesis)
   CMP-3-deoxy-D-manno-octulosonate + Phospho-heptosyl-phospho-heptosyl-heptosyl-kdo2-lipidA => CMP + H+ + Kdo-phospho-heptosyl-phospho-heptosyl-heptosyl-kdo2-lipidA  (cytosol)

26. Rhamnosyltransferase I (LPS core biosynthesis)
   DTDP-L-rhamnose + Kdo-phospho-heptosyl-phospho-heptosyl-heptosyl-kdo2-lipidA => DTDP + H+ + Inner core oligosaccharide lipid A (E coli)  (cytosol)

27. Glucosyltransferase I (LPS core synthesis)
   Inner core oligosaccharide lipid A (E coli) + UDPglucose => Glucosyl-inner core oligosaccharide lipid A + H+ + UDP  (cytosol)

28. Galactosyltransferase I (LPS core synthesis)
   Glucosyl-inner core oligosaccharide lipid A + UDPglucose => Galactosyl-glucosyl-inner core oligosaccharide lipid A + H+ + UDP  (cytosol)
   Genes: WP_083539558.1

29. Glucosyltransferase II (LPS core synthesis)
   Galactosyl-glucosyl-inner core oligosaccharide lipid A + UDPglucose => Glucosyl-galactosyl-glucosyl-inner core oligosaccharide lipid A + H+ + UDP  (cytosol)

30. Glucosyltransferase III (LPS core synthesis)
   Glucosyl-galactosyl-glucosyl-inner core oligosaccharide lipid A + UDPglucose => Glucosyl-glucosyl-galactosyl-glucosyl-inner core oligosaccharide lipid A + H+ + UDP  (cytosol)

31. Heptosyltransferase IV (LPS core synthesis), EC 2.4.1.56
   ADP-L-glycero-D-manno-heptose + Glucosyl-glucosyl-galactosyl-glucosyl-inner core oligosaccharide lipid A => ADP + Core oligosaccharide lipid A + H+  (cytosol)

32. Core oligosaccharide lipid A transport via ABC system (periplasm)
   ATP [cytosol] + Core oligosaccharide lipid A [cytosol] + H2O [cytosol] => ADP [cytosol] + H+ [cytosol] + Phosphate [cytosol] + Core oligosaccharide lipid A [periplasm]
   Genes: WP_067415098.1

33. Core oligosaccharide lipid A transport via vector (periplasm to extracellular)
   Core oligosaccharide lipid A [periplasm] => Core oligosaccharide lipid A [extracellular space]

34. Lipid A transport via ABC system (periplasm)
   ATP [cytosol] + H2O [cytosol] + KDO(2)-lipid (A) [cytosol] => ADP [cytosol] + H+ [cytosol] + Phosphate [cytosol] + KDO(2)-lipid (A) [periplasm]
   Genes: WP_067415098.1 or WP_067417987.1

35. Lipid A transport via vector (periplasm to extracellular)
   KDO(2)-lipid (A) [periplasm] => KDO(2)-lipid (A) [extracellular space]

36. Endotoxin Synthesis (palmitoleoyl ACP)
   Cis-hexadec-9-enoyl-[acyl-carrier protein] (n-C16:1) + KDO(2)-lipid IV(A) => Acyl carrier protein + KDO(2)-lipid IV(A) with palmitoleoyl  (cytosol)
   Genes: WP_067419568.1

37. Endotoxin Synthesis (myristoyl transferase)
   KDO(2)-lipid IV(A) with palmitoleoyl + Myristoyl-ACP (n-C14:0ACP) => Acyl carrier protein + Cold adapted KDO(2)-lipid (A)  (cytosol)
   Genes: WP_067412685.1

38. Lipid (cold) A transport via ABC system (periplasm)
   ATP [cytosol] + H2O [cytosol] + Cold adapted KDO(2)-lipid (A) [cytosol] => ADP [cytosol] + H+ [cytosol] + Phosphate [cytosol] + Cold adapted KDO(2)-lipid (A) [periplasm]
   Genes: WP_067415098.1

39. Cold lipid A transport via vector (periplasm to extracellular)
   Cold adapted KDO(2)-lipid (A) [periplasm] => Cold adapted KDO(2)-lipid (A) [extracellular space]

40. Sedoheptulose 7-phosphate isomerase, EC 5.3.1.28
   Sedoheptulose 7-phosphate => D-Glycero-D-manno-heptose 7-phosphate  (cytosol)
   Genes: WP_067415694.1 or WP_067419292.1 or WP_067419709.1

41. D-glycero-D-manno-heptose 7-phosphate kinase
   ATP + D-Glycero-D-manno-heptose 7-phosphate => ADP + D-Glycero-D-manno-heptose 1,7-bisphosphate + H+  (cytosol)
   Genes: WP_067419569.1

42. D-glycero-D-manno-heptose 1,7-bisphosphate phosphatase
   D-Glycero-D-manno-heptose 1,7-bisphosphate + H2O => D-Glycero-D-manno-heptose 1-phosphate + Phosphate  (cytosol)

43. D-glycero-D-manno-hepose 1-phosphate adenyltransferase, EC 2.7.7.70
   ATP + D-Glycero-D-manno-heptose 1-phosphate + H+ => ADP-D-glycero-D-manno-heptose + Diphosphate  (cytosol)
   Genes: WP_067419569.1

44. ADP-D-glycero-D-manno-heptose epimerase, EC 5.1.3.20
   ADP-D-glycero-D-manno-heptose => ADP-L-glycero-D-manno-heptose  (cytosol)
   Genes: WP_067409804.1

45. UDP-glucuronate C-4'' decarboxylase, EC 1.1.1.305
   NAD+ + UDP-D-glucuronate => CO2 + NADH + UDP-4-keto-pyranose  (cytosol)

46. UDP-4''-ketopentose:UDP-4-amino-4-deoxy-L-arabinose aminotransferase, EC 2.6.1.87
   L-Glutamate + UDP-4-keto-pyranose <=> 2-Oxoglutarate + Uridine 5''-diphospho-{beta}-4-deoxy-4-amino-L-arabinose  (cytosol)
   Genes: WP_067416533.1

47. Transport (cytoplasm to periplasm)
   Undecaprenyl phosphate-4-amino-4-deoxy-L-arabinose [cytosol] => Undecaprenyl phosphate-4-amino-4-deoxy-L-arabinose [periplasm]

Genes: WP_067409804.1, WP_067415098.1, WP_067419568.1, WP_067412685.1, WP_083539558.1, WP_067412657.1, WP_067417987.1, WP_067419569.1, WP_067412653.1, WP_083539423.1, WP_067415106.1, WP_067419799.1, WP_067418228.1, WP_067415694.1, WP_067419292.1, WP_067419709.1, WP_067415101.1, WP_067418224.1, WP_002541727.1, WP_067416533.1, WP_067419723.1, WP_067415157.1, WP_067416596.1

Subsystem: Lipopolysaccharide Biosynthesis / Recycling